IMP biosynthesis via de novo pathway in Amycolatopsis rifamycinica

Class: Purine metabolism. Proteins placed by automatic annotation (unreviewed entries).

Sub-pathway: IMP from 5-formamido-1-(5-phospho-D-ribosyl)imidazole-4-carboxamide
Step 1 of 1: IMP cyclohydrolase (EC 3.5.4.10); phosphoribosylaminoimidazolecarboxamide formyltransferase (EC 2.1.2.3). Genes: purH (DV20_30845, A0A066U2C0)
  IMP + H2O = 5-formamido-1-(5-phospho-D-ribosyl)imidazole-4-carboxamide [RHEA:18445]
  (6R)-10-formyltetrahydrofolate + 5-amino-1-(5-phospho-beta-D-ribosyl)imidazole-4-carboxamide = 5-formamido-1-(5-phospho-D-ribosyl)imidazole-4-carboxamide + (6S)-5,6,7,8-tetrahydrofolate [RHEA:22192]

Sub-pathway: N(1)-(5-phospho-D-ribosyl)glycinamide from 5-phospho-alpha-D-ribose 1-diphosphate
Step 1 of 2: amidophosphoribosyltransferase (EC 2.4.2.14). Genes: purF (DV20_01870, A0A066U9Q6)
  5-phospho-beta-D-ribosylamine + L-glutamate + diphosphate = 5-phospho-alpha-D-ribose 1-diphosphate + L-glutamine + H2O [RHEA:14905]
Step 2 of 2: phosphoribosylamine--glycine ligase (EC 6.3.4.13). Genes: purD (DV20_01610, A0A066UHT6)
  5-phospho-beta-D-ribosylamine + glycine + ATP = N(1)-(5-phospho-beta-D-ribosyl)glycinamide + ADP + phosphate + H(+) [RHEA:17453]

Sub-pathway: N(2)-formyl-N(1)-(5-phospho-D-ribosyl)glycinamide from N(1)-(5-phospho-D-ribosyl)glycinamide (10-formyl THF route)
Step 1 of 1: phosphoribosylglycinamide formyltransferase 1 (EC 2.1.2.2). Genes: purN (DV20_30840, A0A066U214)
  N(1)-(5-phospho-beta-D-ribosyl)glycinamide + (6R)-10-formyltetrahydrofolate = N(2)-formyl-N(1)-(5-phospho-beta-D-ribosyl)glycinamide + (6S)-5,6,7,8-tetrahydrofolate + H(+) [RHEA:15053]

Sub-pathway: 5-amino-1-(5-phospho-D-ribosyl)imidazole from N(2)-formyl-N(1)-(5-phospho-D-ribosyl)glycinamide
Step 1 of 2: phosphoribosylformylglycinamidine synthase (EC 6.3.5.3). Genes: purS (DV20_01790, A0A066UI24), purL (DV20_01815, A0A066UI29)
  N(2)-formyl-N(1)-(5-phospho-beta-D-ribosyl)glycinamide + L-glutamine + ATP + H2O = 2-formamido-N(1)-(5-O-phospho-beta-D-ribosyl)acetamidine + L-glutamate + ADP + phosphate + H(+) [RHEA:17129]
Step 1 of 2: phosphoribosylformylglycinamidine synthase (EC 6.3.5.3); glutaminase (EC 3.5.1.2). Genes: purQ (DV20_01795, A0A066U9P7)
  N(2)-formyl-N(1)-(5-phospho-beta-D-ribosyl)glycinamide + L-glutamine + ATP + H2O = 2-formamido-N(1)-(5-O-phospho-beta-D-ribosyl)acetamidine + L-glutamate + ADP + phosphate + H(+) [RHEA:17129]
  L-glutamine + H2O = L-glutamate + NH4(+) [RHEA:15889]
Step 2 of 2: phosphoribosylformylglycinamidine cyclo-ligase (EC 6.3.3.1). Genes: purM (DV20_01875, A0A066U8P2)
  2-formamido-N(1)-(5-O-phospho-beta-D-ribosyl)acetamidine + ATP = 5-amino-1-(5-phospho-beta-D-ribosyl)imidazole + ADP + phosphate + H(+) [RHEA:23032]

Sub-pathway: 5-amino-1-(5-phospho-D-ribosyl)imidazole-4-carboxylate from 5-amino-1-(5-phospho-D-ribosyl)imidazole (N5-CAIR route)
Step 1 of 2: 5-(carboxyamino)imidazole ribonucleotide synthase (EC 6.3.4.18). Genes: purK (DV20_31720, A0A066TXU3)
  5-amino-1-(5-phospho-beta-D-ribosyl)imidazole + hydrogencarbonate + ATP = 5-carboxyamino-1-(5-phospho-D-ribosyl)imidazole + ADP + phosphate + 2 H(+) [RHEA:19317]
Step 2 of 2: 5-(carboxyamino)imidazole ribonucleotide mutase (EC 5.4.99.18). Genes: purE (DV20_31725, A0A066U2F5)
  5-carboxyamino-1-(5-phospho-D-ribosyl)imidazole + H(+) = 5-amino-1-(5-phospho-D-ribosyl)imidazole-4-carboxylate [RHEA:13193]

Sub-pathway: 5-amino-1-(5-phospho-D-ribosyl)imidazole-4-carboxamide from 5-amino-1-(5-phospho-D-ribosyl)imidazole-4-carboxylate
Step 1 of 2: phosphoribosylaminoimidazolesuccinocarboxamide synthase (EC 6.3.2.6). Genes: purC (DV20_01745, A0A066U9N9), purC (DV20_17825, A0A066U9P9)
  5-amino-1-(5-phospho-D-ribosyl)imidazole-4-carboxylate + L-aspartate + ATP = (2S)-2-[5-amino-1-(5-phospho-beta-D-ribosyl)imidazole-4-carboxamido]succinate + ADP + phosphate + 2 H(+) [RHEA:22628]
Step 2 of 2: adenylosuccinate lyase (EC 4.3.2.2). Genes: DV20_01705 (A0A066UD57)
  (2S)-2-[5-amino-1-(5-phospho-beta-D-ribosyl)imidazole-4-carboxamido]succinate = 5-amino-1-(5-phospho-beta-D-ribosyl)imidazole-4-carboxamide + fumarate [RHEA:23920]
  N(6)-(1,2-dicarboxyethyl)-AMP = fumarate + AMP [RHEA:16853]

Sub-pathway: formate from 10-formyl-5,6,7,8-tetrahydrofolate
Step 1 of 1: formyltetrahydrofolate deformylase (EC 3.5.1.10). Genes: purU (DV20_24365, A0A066U1Q0)
  (6R)-10-formyltetrahydrofolate + H2O = (6S)-5,6,7,8-tetrahydrofolate + formate + H(+) [RHEA:19833]
